Organism: Paenibacillus nuruki. Proteins placed by automatic annotation (unreviewed entries).

Sub-pathway: D-xylulose 5-phosphate from L-arabinose (bacterial route)
Step 1 of 3: L-arabinose isomerase (EC 5.3.1.4). Genes: araA (PTI45_00983, A0A1E3L965)
  beta-L-arabinopyranose = L-ribulose [RHEA:14821]

Pathway: L-arabinose degradation via L-ribulose (carbohydrate degradation) in Paenibacillus nuruki.
